L-isoleucine biosynthesis in Ruania alba

Class: Amino-acid biosynthesis. Proteins placed by automatic annotation (unreviewed entries).

Sub-pathway: 2-oxobutanoate from L-threonine
Step 1 of 1: threonine ammonia-lyase (EC 4.3.1.19). Genes: ilvA (SAMN04488554_0446, A0A1H5CRI1)
  L-threonine = 2-oxobutanoate + NH4(+) [RHEA:22108]

Sub-pathway: 2-oxobutanoate from pyruvate
Step 1 of 3: (R)-citramalate synthase (EC 2.3.3.21). Genes: SAMN04488554_2103 (A0A1H5HY20)
  pyruvate + acetyl-CoA + H2O = (3R)-citramalate + CoA + H(+) [RHEA:19045]

Sub-pathway: L-isoleucine from 2-oxobutanoate
Step 1 of 4: acetolactate synthase (EC 2.2.1.6). Genes: SAMN04488554_4358 (A0A1H5NKC3), SAMN04488554_4359 (A0A1H5NKD3)
  2 pyruvate + H(+) = (2S)-2-acetolactate + CO2 [RHEA:25249]
Step 2 of 4: ketol-acid reductoisomerase (NADP(+)) (EC 1.1.1.86); ketol-acid reductoisomerase [NAD(P)(+)] (EC 1.1.1.383). Genes: ilvC (SAMN04488554_4360, A0A1H5NI78)
  (2R)-2,3-dihydroxy-3-methylbutanoate + NADP(+) = (2S)-2-acetolactate + NADPH + H(+) [RHEA:22068]
  (2R,3R)-2,3-dihydroxy-3-methylpentanoate + NADP(+) = (S)-2-ethyl-2-hydroxy-3-oxobutanoate + NADPH + H(+) [RHEA:13493]
Step 3 of 4: dihydroxy-acid dehydratase (EC 4.2.1.9). Genes: ilvD (SAMN04488554_4355, A0A1H5NHP3), ilvD (SAMN04488554_4354, A0A1H5NI05)
  (2R)-2,3-dihydroxy-3-methylbutanoate = 3-methyl-2-oxobutanoate + H2O [RHEA:24809]
  (2R,3R)-2,3-dihydroxy-3-methylpentanoate = (S)-3-methyl-2-oxopentanoate + H2O [RHEA:27694]
Step 4 of 4: branched-chain-amino-acid transaminase (EC 2.6.1.42). Genes: SAMN04488554_2107 (A0A1H5HYI3)
  L-isoleucine + 2-oxoglutarate = (S)-3-methyl-2-oxopentanoate + L-glutamate [RHEA:24801]
  L-valine + 2-oxoglutarate = 3-methyl-2-oxobutanoate + L-glutamate [RHEA:24813]
  L-leucine + 2-oxoglutarate = 4-methyl-2-oxopentanoate + L-glutamate [RHEA:18321]
Step 4 of 4: branched-chain-amino-acid transaminase (EC 2.6.1.42). Genes: SAMN04488554_4365 (A0A1H5NI31)
  L-valine + 2-oxoglutarate = 3-methyl-2-oxobutanoate + L-glutamate [RHEA:24813]
  L-isoleucine + 2-oxoglutarate = (S)-3-methyl-2-oxopentanoate + L-glutamate [RHEA:24801]
  L-leucine + 2-oxoglutarate = 4-methyl-2-oxopentanoate + L-glutamate [RHEA:18321]
